DUMP biosynthesis in Cicer arietinum

Class: Pyrimidine metabolism. Proteins placed by automatic annotation (unreviewed entries).

Sub-pathway: dUMP from dCTP (dUTP route)
Step 2 of 2: dUTP diphosphatase (EC 3.6.1.23). Genes: LOC101492096 (A0A1S2Y744), LOC101493322 (A0A1S2Y8T4)
  dUTP + H2O = dUMP + diphosphate + H(+) [RHEA:10248]
